Glutathione metabolism in Raineya orbicola

Class: Sulfur metabolism. Proteins placed by automatic annotation (unreviewed entries).

Member: gamma-glutamyltransferase (EC 2.3.2.2); glutathione gamma-glutamate hydrolase (EC 3.4.19.13). Genes: Rain11_2416 (A0A2N3I7Q4)
  an N-terminal (5-L-glutamyl)-[peptide] + an alpha-amino acid = 5-L-glutamyl amino acid + an N-terminal L-alpha-aminoacyl-[peptide] [RHEA:23904]
  glutathione + H2O = L-cysteinylglycine + L-glutamate [RHEA:28807]
  an S-substituted glutathione + H2O = an S-substituted L-cysteinylglycine + L-glutamate [RHEA:59468]
Member: glutathione gamma-glutamate hydrolase (EC 3.4.19.13); gamma-glutamyltransferase (EC 2.3.2.2). Genes: Rain11_0231 (A0A2N3IK61)
  glutathione + H2O = L-cysteinylglycine + L-glutamate [RHEA:28807]
  an N-terminal (5-L-glutamyl)-[peptide] + an alpha-amino acid = 5-L-glutamyl amino acid + an N-terminal L-alpha-aminoacyl-[peptide] [RHEA:23904]
  an S-substituted glutathione + H2O = an S-substituted L-cysteinylglycine + L-glutamate [RHEA:59468]
